L-methionine biosynthesis via de novo pathway in Acetobacter nitrogenifigens DSM 23921 = NBRC 105050

Class: Amino-acid biosynthesis. Proteins placed by automatic annotation (unreviewed entries).

Sub-pathway: L-homocysteine from O-succinyl-L-homoserine
Step 1 of 1. Genes: metZ (ANI02nite_20230, A0A511XB07)
  O-succinyl-L-homoserine + hydrogen sulfide = L-homocysteine + succinate [RHEA:27826]

Sub-pathway: L-homoserine from L-aspartate
Step 1 of 3: aspartate kinase (EC 2.7.2.4). Genes: ANI02nite_01600 (A0A511X5R0)
  L-aspartate + ATP = 4-phospho-L-aspartate + ADP [RHEA:23776]
Step 2 of 3: aspartate-semialdehyde dehydrogenase (EC 1.2.1.11). Genes: asd (ANI02nite_24990, A0A511XCL0)
  L-aspartate 4-semialdehyde + phosphate + NADP(+) = 4-phospho-L-aspartate + NADPH + H(+) [RHEA:24284]

Sub-pathway: L-methionine from L-homocysteine (MetH route)
Step 1 of 1: methionine synthase (EC 2.1.1.13). Genes: ANI02nite_30440 (A0A511XDX7)
  (6S)-5-methyl-5,6,7,8-tetrahydrofolate + L-homocysteine = (6S)-5,6,7,8-tetrahydrofolate + L-methionine [RHEA:11172]

Sub-pathway: O-acetyl-L-homoserine from L-homoserine
Step 1 of 1: homoserine O-acetyltransferase (EC 2.3.1.31). Genes: metA (ANI02nite_28140, A0A511XDA0), metX (ANI02nite_29990, A0A511XE06)
  L-homoserine + acetyl-CoA = O-acetyl-L-homoserine + CoA [RHEA:13701]

Not placed at a step:
Other members. Genes: ANI02nite_30980 (A0A511XE25)
